Organism: Pollutimonas harenae. Proteins placed by automatic annotation (unreviewed entries).

Sub-pathway: IMP from 5-formamido-1-(5-phospho-D-ribosyl)imidazole-4-carboxamide
Step 1 of 1: IMP cyclohydrolase (EC 3.5.4.10); phosphoribosylaminoimidazolecarboxamide formyltransferase (EC 2.1.2.3). Genes: purH (H0A62_06970, A0A853H452)
  IMP + H2O = 5-formamido-1-(5-phospho-D-ribosyl)imidazole-4-carboxamide [RHEA:18445]
  (6R)-10-formyltetrahydrofolate + 5-amino-1-(5-phospho-beta-D-ribosyl)imidazole-4-carboxamide = 5-formamido-1-(5-phospho-D-ribosyl)imidazole-4-carboxamide + (6S)-5,6,7,8-tetrahydrofolate [RHEA:22192]

Sub-pathway: N(1)-(5-phospho-D-ribosyl)glycinamide from 5-phospho-alpha-D-ribose 1-diphosphate
Step 1 of 2: amidophosphoribosyltransferase (EC 2.4.2.14). Genes: purF (H0A62_10740, A0A853GUW3)
  5-phospho-beta-D-ribosylamine + L-glutamate + diphosphate = 5-phospho-alpha-D-ribose 1-diphosphate + L-glutamine + H2O [RHEA:14905]
Step 2 of 2: phosphoribosylamine--glycine ligase (EC 6.3.4.13). Genes: purD (H0A62_08520, A0A853H6B2)
  5-phospho-beta-D-ribosylamine + glycine + ATP = N(1)-(5-phospho-beta-D-ribosyl)glycinamide + ADP + phosphate + H(+) [RHEA:17453]

Sub-pathway: N(2)-formyl-N(1)-(5-phospho-D-ribosyl)glycinamide from N(1)-(5-phospho-D-ribosyl)glycinamide (10-formyl THF route)
Step 1 of 1: phosphoribosylglycinamide formyltransferase 1 (EC 2.1.2.2). Genes: purN (H0A62_13770, A0A853H694)
  N(1)-(5-phospho-beta-D-ribosyl)glycinamide + (6R)-10-formyltetrahydrofolate = N(2)-formyl-N(1)-(5-phospho-beta-D-ribosyl)glycinamide + (6S)-5,6,7,8-tetrahydrofolate + H(+) [RHEA:15053]

Sub-pathway: 5-amino-1-(5-phospho-D-ribosyl)imidazole from N(2)-formyl-N(1)-(5-phospho-D-ribosyl)glycinamide
Step 1 of 2: phosphoribosylformylglycinamidine synthase (EC 6.3.5.3). Genes: purL (H0A62_11240, A0A853GV53)
  N(2)-formyl-N(1)-(5-phospho-beta-D-ribosyl)glycinamide + L-glutamine + ATP + H2O = 2-formamido-N(1)-(5-O-phospho-beta-D-ribosyl)acetamidine + L-glutamate + ADP + phosphate + H(+) [RHEA:17129]
Step 2 of 2: phosphoribosylformylglycinamidine cyclo-ligase (EC 6.3.3.1). Genes: purM (H0A62_11890, A0A853GT42)
  2-formamido-N(1)-(5-O-phospho-beta-D-ribosyl)acetamidine + ATP = 5-amino-1-(5-phospho-beta-D-ribosyl)imidazole + ADP + phosphate + H(+) [RHEA:23032]

Sub-pathway: 5-amino-1-(5-phospho-D-ribosyl)imidazole-4-carboxylate from 5-amino-1-(5-phospho-D-ribosyl)imidazole (N5-CAIR route)
Step 1 of 2: 5-(carboxyamino)imidazole ribonucleotide synthase (EC 6.3.4.18). Genes: purK (H0A62_06780, A0A853H237)
  5-amino-1-(5-phospho-beta-D-ribosyl)imidazole + hydrogencarbonate + ATP = 5-carboxyamino-1-(5-phospho-D-ribosyl)imidazole + ADP + phosphate + 2 H(+) [RHEA:19317]
Step 2 of 2: 5-(carboxyamino)imidazole ribonucleotide mutase (EC 5.4.99.18). Genes: purE (H0A62_06775, A0A853H5B3)
  5-carboxyamino-1-(5-phospho-D-ribosyl)imidazole + H(+) = 5-amino-1-(5-phospho-D-ribosyl)imidazole-4-carboxylate [RHEA:13193]

Sub-pathway: 5-amino-1-(5-phospho-D-ribosyl)imidazole-4-carboxamide from 5-amino-1-(5-phospho-D-ribosyl)imidazole-4-carboxylate
Step 1 of 2: phosphoribosylaminoimidazolesuccinocarboxamide synthase (EC 6.3.2.6). Genes: H0A62_11215 (A0A853GZN3), purC (H0A62_06770, A0A853H412)
  5-amino-1-(5-phospho-D-ribosyl)imidazole-4-carboxylate + L-aspartate + ATP = (2S)-2-[5-amino-1-(5-phospho-beta-D-ribosyl)imidazole-4-carboxamido]succinate + ADP + phosphate + 2 H(+) [RHEA:22628]
Step 2 of 2: adenylosuccinate lyase (EC 4.3.2.2). Genes: purB (H0A62_08670, A0A853H6E2)
  (2S)-2-[5-amino-1-(5-phospho-beta-D-ribosyl)imidazole-4-carboxamido]succinate = 5-amino-1-(5-phospho-beta-D-ribosyl)imidazole-4-carboxamide + fumarate [RHEA:23920]
  N(6)-(1,2-dicarboxyethyl)-AMP = fumarate + AMP [RHEA:16853]

Sub-pathway: formate from 10-formyl-5,6,7,8-tetrahydrofolate
Step 1 of 1: formyltetrahydrofolate deformylase (EC 3.5.1.10). Genes: purU (H0A62_06820, A0A853H423)
  (6R)-10-formyltetrahydrofolate + H2O = (6S)-5,6,7,8-tetrahydrofolate + formate + H(+) [RHEA:19833]

Pathway: IMP biosynthesis via de novo pathway (purine metabolism) in Pollutimonas harenae.
